# Bacterial secretion system - Aerococcus loyolae
KEGG pathway aloy03070
Organism: Aerococcus loyolae (Prokaryotes > Bacteria > Bacilli > Aerococcus)
Genes are placed on KEGG's reference pathway by orthology. The organism may not use every step.
Class: Environmental Information Processing > Membrane transport

Gram-negative bacteria secrete a wide range of proteins whose functions include biogenesis of organelles, such as pilli and flagella, nutrient acquisition, virulence, and efflux of drugs and other toxins. Six distinct secretion systems have been shown to mediate protein export through the inner and outer membranes of Gram-negative bacteria. These pathways are highly conserved throughout the Gram-negative bacterial species. In Gram-positive bacteria, secreted proteins are commonly translocated across the single membrane by the Sec pathway or the two-arginine (Tat) pathway.

## Genes
secE (CJ190_007810): preprotein translocase subunit SecE [K03073]
secG (CJ190_003660): preprotein translocase subunit SecG [K03075]
secY2 (CJ190_006015): accessory Sec system protein translocase subunit SecY2 [K03076]
secY (CJ190_007115): preprotein translocase subunit SecY [K03076]
yajC (CJ190_002550): preprotein translocase subunit YajC [K03210]
yidC (CJ190_003115): membrane protein insertase YidC [K03217]
yidC (CJ190_009185): membrane protein insertase YidC [K03217]
secA (CJ190_001190): preprotein translocase subunit SecA [K03070; EC 7.4.2.8]
secA2 (CJ190_005995): accessory Sec system translocase SecA2 [K03070; EC 7.4.2.8]
ftsY (CJ190_002370): signal recognition particle-docking protein FtsY [K03110]
ffh (CJ190_002380): signal recognition particle protein [K03106; EC 3.6.5.4]
